A KEGG organism pathway
Organism: Brucella suis 1330 (Prokaryotes > Bacteria > Alphaproteobacteria > Brucella)
The steps and any description are KEGG's general ones. This genome's genes are matched to them by orthology.

## Reaction sequence 1 (genes listed for only part of it)
1. L-Glutamate => 4-Aminobutanoate. Reaction R00261. No gene is listed for this step.
2. 4-Aminobutanoate <=> Succinate semialdehyde. 4-Aminobutanoate + Pyruvate <=> Succinate semialdehyde + L-Alanine (R10178, EC 2.6.1.96). Catalysed by 4-aminobutyrate---pyruvate transaminase: BS1330_I0191.
3. Succinate semialdehyde => Succinate. Succinate semialdehyde + NAD+ + H2O <=> Succinate + NADH + H+ (R00713, EC 1.2.1.16). Catalysed by succinate-semialdehyde dehydrogenase / glutarate-semialdehyde dehydrogenase: gabD (BS1330_I1634), BS1330_II0396, BS1330_II1068. Alternatively: Succinate semialdehyde + NADP+ + H2O <=> Succinate + NADPH + H+ (R00714, EC 1.2.1.16, 1.2.1.79). Catalysed by succinate-semialdehyde dehydrogenase / glutarate-semialdehyde dehydrogenase: gabD, BS1330_II0396, BS1330_II1068.

## Further reactions
L-Glutamate <=> Ammonia + 2-Oxoglutarate. L-Glutamate + NAD+ + H2O <=> 2-Oxoglutarate + Ammonia + NADH + H+ (R00243, EC 1.4.1.2). Catalysed by glutamate dehydrogenase: BS1330_I1813.
L-Glutamate <=> Ammonia + 2-Oxoglutarate. L-Glutamate + NADP+ + H2O <=> 2-Oxoglutarate + Ammonia + NADPH + H+ (R00248, EC 1.4.1.13, 1.4.1.4). Catalysed by glutamate dehydrogenase (NADP+): BS1330_I0227; glutamate synthase (NADPH) large chain: gltB (BS1330_II0054); glutamate synthase (NADPH) small chain: gltD (BS1330_II0055).
L-Glutamine + 2-Oxoglutarate => L-Glutamate. 2 L-Glutamate + NADP+ <=> L-Glutamine + 2-Oxoglutarate + NADPH + H+ (R00114, EC 1.4.1.13). Catalysed by glutamate synthase (NADPH) large chain: gltB; glutamate synthase (NADPH) small chain: gltD.
L-Glutamate => L-Glutamine. ATP + L-Glutamate + Ammonia <=> ADP + Orthophosphate + L-Glutamine (R00253, EC 6.3.1.2). Catalysed by glutamine synthetase: glnA (BS1330_I1000), BS1330_II0725, BS1330_II0761.
L-Glutamine => Ammonia + L-Glutamate. L-Glutamine + H2O <=> L-Glutamate + Ammonia (R00256, EC 3.5.1.2, 6.3.5.5). Catalysed by glutaminase: BS1330_II0337; carbamoyl-phosphate synthase large subunit: carB (BS1330_I1482); carbamoyl-phosphate synthase small subunit: carA (BS1330_I1477); phosphoribosylformylglycinamidine synthase subunit PurQ / glutaminase: purQ (BS1330_I0836).
L-Glutamine => Carbamoyl phosphate. 2 ATP + L-Glutamine + HCO3- + H2O <=> 2 ADP + Orthophosphate + L-Glutamate + Carbamoyl phosphate (R00575, EC 6.3.5.5). Catalysed by carbamoyl-phosphate synthase large subunit: carB; carbamoyl-phosphate synthase small subunit: carA.
L-Glutamine => D-Glucosamine 6-phosphate. L-Glutamine + D-Fructose 6-phosphate <=> L-Glutamate + D-Glucosamine 6-phosphate (R00768, EC 2.6.1.16). Catalysed by glutamine---fructose-6-phosphate transaminase (isomerizing): glmS (BS1330_II0577), nagB (BS1330_II0904).
L-Glutamine => 5-Phosphoribosylamine. 5-Phosphoribosylamine + Diphosphate + L-Glutamate <=> L-Glutamine + 5-Phospho-alpha-D-ribose 1-diphosphate + H2O (R01072, EC 2.4.2.14). Catalysed by amidophosphoribosyltransferase: purF (BS1330_I0447).
(S)-1-Pyrroline-5-carboxylate <=> L-Glutamate. (S)-1-Pyrroline-5-carboxylate + NAD+ + 2 H2O <=> L-Glutamate + NADH + H+ (R00707, EC 1.2.1.88). Catalysed by RHH-type transcriptional regulator, proline utilization regulon repressor / proline dehydrogenase / delta 1-pyrroline-5-carboxylate dehydrogenase: putA (BS1330_II0715).
(S)-1-Pyrroline-5-carboxylate <=> L-Glutamate. (S)-1-Pyrroline-5-carboxylate + NADP+ + 2 H2O <=> L-Glutamate + NADPH + H+ (R00708, EC 1.2.1.88). Catalysed by RHH-type transcriptional regulator, proline utilization regulon repressor / proline dehydrogenase / delta 1-pyrroline-5-carboxylate dehydrogenase: putA.
L-Aspartate <=> Oxaloacetate. L-Aspartate + 2-Oxoglutarate <=> Oxaloacetate + L-Glutamate (R00355, EC 2.6.1.1). Catalysed by aspartate aminotransferase: aspC (BS1330_I1489).
L-Asparagine => L-Aspartate. L-Asparagine + H2O <=> L-Aspartate + Ammonia (R00485, EC 3.5.1.1). Catalysed by L-asparaginase: BS1330_I1954, BS1330_I1956.
L-Aspartate => Fumarate. L-Aspartate <=> Fumarate + Ammonia (R00490, EC 4.3.1.1). Catalysed by aspartate ammonia-lyase: aspA (BS1330_I1952).
L-Aspartate => N6-(1,2-Dicarboxyethyl)-AMP. GTP + IMP + L-Aspartate <=> GDP + Orthophosphate + N6-(1,2-Dicarboxyethyl)-AMP (R01135, EC 6.3.4.4). Catalysed by adenylosuccinate synthase: purA (BS1330_I1677).
N6-(1,2-Dicarboxyethyl)-AMP => Fumarate. N6-(1,2-Dicarboxyethyl)-AMP <=> Fumarate + AMP (R01083, EC 4.3.2.2). Catalysed by adenylosuccinate lyase: purB (BS1330_I0845).
L-Aspartate => N-Carbamoyl-L-aspartate. Carbamoyl phosphate + L-Aspartate <=> Orthophosphate + N-Carbamoyl-L-aspartate (R01397, EC 2.1.3.2). Catalysed by aspartate carbamoyltransferase catalytic subunit: pyrB (BS1330_II0594).
L-Aspartate => N-(L-Arginino)succinate. ATP + L-Citrulline + L-Aspartate <=> AMP + Diphosphate + N-(L-Arginino)succinate (R01954, EC 6.3.4.5). Catalysed by argininosuccinate synthase: argG (BS1330_I0074).
N-(L-Arginino)succinate => Fumarate. N-(L-Arginino)succinate <=> Fumarate + L-Arginine (R01086, EC 4.3.2.1). Catalysed by argininosuccinate lyase: argH (BS1330_I1975).

## Compounds on the reference map, across all species
Ammonia; Pyruvate; L-Glutamate; 2-Oxoglutarate; Oxaloacetate; L-Alanine; Succinate; L-Aspartate; L-Glutamine; Fumarate; L-Asparagine; Citrate; Carbamoyl phosphate; Succinate semialdehyde; 4-Aminobutanoate; D-Glucosamine 6-phosphate; D-Aspartate; N-Carbamoyl-L-aspartate; 2-Oxoglutaramate; N-Acetyl-L-aspartate; 2-Oxosuccinamate; 5-Phosphoribosylamine; N-(L-Arginino)succinate; N6-(1,2-Dicarboxyethyl)-AMP; (S)-1-Pyrroline-5-carboxylate; N-Acetylaspartylglutamate; beta-Citryl-L-glutamate; N-Acetylaspartylglutamylglutamate

This pathway is Alanine, aspartate and glutamate metabolism - Brucella suis 1330.
KEGG pathway bsi00250
Class: Metabolism > Amino acid metabolism

## Related pathways
Glycolysis / Gluconeogenesis; Citrate cycle (TCA cycle); Arginine biosynthesis; Purine metabolism; Pyrimidine metabolism; Glycine, serine and threonine metabolism; Monobactam biosynthesis; Lysine biosynthesis; Arginine and proline metabolism; Histidine metabolism; beta-Alanine metabolism; Cyanoamino acid metabolism; D-Amino acid metabolism; Glutathione metabolism; Amino sugar and nucleotide sugar metabolism; Pyruvate metabolism; Glyoxylate and dicarboxylate metabolism; Butanoate metabolism; C5-Branched dibasic acid metabolism; Nicotinate and nicotinamide metabolism; Pantothenate and CoA biosynthesis; Porphyrin metabolism; Nitrogen metabolism
